A KEGG organism pathway
Organism: Candida orthopsilosis (Eukaryotes > Fungi > Ascomycetes > Pichiomycetes)
Projected from a reference pathway through KEGG orthologs, so not all of it need apply to this organism.

## Genes
* CORT_0H02510: ribonuclease H1 [K03469; EC 3.1.26.4]
* CORT_0A12720: Rfa1 DNA replication factor A [K07466]
* CORT_0E01250: Pol30 protein [K04802]
* CORT_0F04450: Dna2 protein [K10742; EC 5.6.2.3, 3.1.-.-]
* CORT_0D04310: hypothetical protein [K04799; EC 3.1.-.-]
* CORT_0B03610: Cdc9 protein [K10747; EC 6.5.1.1, 6.5.1.6, 6.5.1.7]
* CORT_0C02970: Pol1 DNA directed DNA polymerase alpha [K02320; EC 2.7.7.7]
* CORT_0A07920: Pol12 protein [K02321]
* CORT_0F00280: Pri1 protein [K02684; EC 2.7.7.102]
* CORT_0B01150: Pri2 DNA primase [K02685]
* CORT_0G02430: Pol3 large subunit of DNA polymerase III [K02327; EC 2.7.7.7]
* CORT_0F01510: Hys2 DNA polymerase III (delta) subunit [K02328]
* CORT_0B08550: Pol32 protein [K03504]
* CORT_0D05520: Pol2 DNA polymerase epsilon [K02324; EC 2.7.7.7]
* CORT_0D01000: Dpb2 subunit of DNA polymerase II (DNA polymerase epsilon) [K02325; EC 2.7.7.7]
* CORT_0A12650: DNA polymerase epsilon subunit D [K02326; EC 2.7.7.7]
* CORT_0B10040: Hfl1 HAP5-like protein [K03506; EC 2.7.7.7]
* CORT_0D02570: Mcm2 protein [K02540; EC 5.6.2.3]
* CORT_0B06220: Mcm3 DNA replication protein [K02541; EC 5.6.2.3]
* CORT_0D01940: Cdc54 pre-replication complex helicase subunit [K02212; EC 5.6.2.3]
* CORT_0B05950: Cdc46 hexameric MCM complex subunit [K02209; EC 5.6.2.3]
* CORT_0A01500: Mcm6 MCM DNA replication initiation complex component [K02542; EC 5.6.2.3]
* CORT_0C04100: hypothetical protein [K02210; EC 5.6.2.3]
* CORT_0C06010: Rfa2 DNA replication factor A [K10739]
* CORT_0A03680: hypothetical protein [K10740]
* CORT_0A08800: Rfc1 protein [K10754]
* CORT_0D00170: Rfc4 heteropentameric replication factor C subunit [K10755]
* CORT_0H00930: Rfc2 heteropentameric replication factor C subunit [K10755]
* CORT_0A12190: Rfc5 hypothetical proteineteropentameric replication factor C subunit [K10756]
* CORT_0B02420: Rcf3 heteropentameric replication factor C subunit [K10756]
* CORT_0H01630: Rnh35 ribonuclease H2 catalytic subunit [K10743; EC 3.1.26.4]
* CORT_0E03640: hypothetical protein [K10745]

The pathway described above: DNA replication - Candida orthopsilosis
KEGG pathway cot03030
Class: Genetic Information Processing > Replication and repair
